L-lysine biosynthesis via AAA pathway in Algoriphagus boseongensis

Class: Amino-acid biosynthesis. Proteins placed by automatic annotation (unreviewed entries).

Sub-pathway: L-lysine from L-alpha-aminoadipate (fungal route)
Step 3 of 3: saccharopine dehydrogenase (NAD(+), L-lysine-forming) (EC 1.5.1.7). Genes: DFQ04_3666 (A0A4V3D1S0)
  L-saccharopine + NAD(+) + H2O = L-lysine + 2-oxoglutarate + NADH + H(+) [RHEA:12440]
